AGORA2 Flavobacterium cucumis DSM 18830: Alanine and aspartate metabolism
Organism: Flavobacterium cucumis DSM 18830
8 reactions and 9 genes.

reaction | equation | compartment | EC | gene rule | PMID
Alanine dehydrogenase (EC 1.4.1.1) | L-alanine + H2O + NAD+ <-> H+ + NADH + Ammonium + Pyruvate | cytosol | 1.4.1.1 | BUE95_RS11480 | -
Alanine Racemase | L-alanine <-> D-alanine | cytosol | 5.1.1.1 | BUE95_RS04955 | -
D-alanine--D-alanine ligase (EC 6.3.2.4) | 2 D-alanine + ATP -> ADP + D-Alanyl-D-alanine + H+ + phosphate | cytosol | 6.3.2.4 | - | -
Argininosuccinate Synthase | L-aspartate + ATP + L-citrulline -> AMP + N(omega)-(L-Arginino)succinate + H+ + Diphosphate | cytosol | 6.3.4.5 | BUE95_RS07260 | -
Argininosuccinate Lyase | N(omega)-(L-Arginino)succinate <-> L-arginine + Fumarate | cytosol | 4.3.2.1 | BUE95_RS07290 | -
Asparagine Synthase (Glutamine-Hydrolysing) | L-aspartate + ATP + L-glutamine + H2O -> AMP + L-asparagine + L-glutamate + H+ + Diphosphate | cytosol | 6.3.5.4 | BUE95_RS07085 | -
Aspartate Transaminase | 2-Oxoglutarate + L-aspartate <-> L-glutamate + Oxaloacetate | cytosol | 2.6.1.1 | BUE95_RS00695 or BUE95_RS01660 or BUE95_RS10365 | -
L-aspartase | L-aspartate -> Fumarate + Ammonium | cytosol | 4.3.1.1 | BUE95_RS03085 | -